One subsystem of AGORA2 Acinetobacter baumannii AB31, a genome-scale metabolic model of Acinetobacter baumannii AB31, version 2.01: 3 reactions and 2 genes.

1. Dimethylallyltranstransferase, EC 2.5.1.1
   Dimethylallyl diphosphate + Isopentenyl diphosphate -> Geranyl diphosphate + Diphosphate  (cytosol)
   Genes: Acinetobacter_baumannii_AB31__.RAST.CDS.2247 and unknown genes

2. Geranyltranstransferase, EC 2.5.1.10
   Geranyl diphosphate + Isopentenyl diphosphate -> Farnesyl diphosphate + Diphosphate  (cytosol)
   Genes: unknown genes and Acinetobacter_baumannii_AB31__.RAST.CDS.2247

3. Farnesyltranstransferase (Trans, Trans, Cis-Geranylgeranyl Diphosphate-Generating), EC 2.5.1.-
   Farnesyl diphosphate + Isopentenyl diphosphate -> Diphosphate + trans,trans,cis-Geranylgeranyl diphosphate  (cytosol)
   Genes: Acinetobacter_baumannii_AB31__.RAST.CDS.671

Subsystem: Cholesterol metabolism